UDP-alpha-D-glucuronate biosynthesis in Novosphingobium hassiacum

Class: Nucleotide-sugar biosynthesis. Proteins placed by automatic annotation (unreviewed entries).

Sub-pathway: UDP-alpha-D-glucuronate from UDP-alpha-D-glucose
Step 1 of 1: UDP-glucose 6-dehydrogenase (EC 1.1.1.22). Genes: GGQ88_001340 (A0A7W5ZVN3), GGQ88_003854 (A0A7W5ZYU4)
  UDP-alpha-D-glucose + 2 NAD(+) + H2O = UDP-alpha-D-glucuronate + 2 NADH + 3 H(+) [RHEA:23596]
